Coenzyme A biosynthesis in Oleiphilus messinensis

Class: Cofactor biosynthesis. Proteins placed by automatic annotation (unreviewed entries).

Sub-pathway: CoA from (R)-pantothenate
Step 3 of 5: phosphopantothenoylcysteine decarboxylase (EC 4.1.1.36); phosphopantothenate--cysteine ligase (CTP) (EC 6.3.2.5). Genes: coaBC (OLMES_4568, A0A1Y0IGQ7)
  N-[(R)-4-phosphopantothenoyl]-L-cysteine + H(+) = (R)-4'-phosphopantetheine + CO2 [RHEA:16793]
  (R)-4'-phosphopantothenate + L-cysteine + CTP = N-[(R)-4-phosphopantothenoyl]-L-cysteine + CMP + diphosphate + H(+) [RHEA:19397]
Step 4 of 5: pantetheine-phosphate adenylyltransferase (EC 2.7.7.3). Genes: coaD (OLMES_4578, A0A1Y0IGS2)
  (R)-4'-phosphopantetheine + ATP + H(+) = 3'-dephospho-CoA + diphosphate [RHEA:19801]
Step 5 of 5: dephospho-CoA kinase (EC 2.7.1.24). Genes: coaE (OLMES_1925, A0A1Y0I733)
  3'-dephospho-CoA + ATP = ADP + CoA + H(+) [RHEA:18245]
